Organism: Triticum aestivum
Source: PlantRegMap (part 8 of 15)

Genes with the motif in their promoter, continued:
Traes_3B_9F8FC8CDD Traes_3B_A1EB9A90A Traes_3B_A3697F15A Traes_3B_A3F1D3364 Traes_3B_A469EBB0C Traes_3B_A56C139A1 Traes_3B_A5EC14904 Traes_3B_A7658B9B1 Traes_3B_A8172D548 Traes_3B_AAC1F33A7 Traes_3B_AACA397F7 Traes_3B_ACCDA8239 Traes_3B_ADAE63DE3 Traes_3B_B226A511B Traes_3B_B45547912 Traes_3B_B455479121 Traes_3B_B777F2656 Traes_3B_B7D3B69FD Traes_3B_BB6F96CDB Traes_3B_BD1F09DAC Traes_3B_BD1F09DAC1 Traes_3B_C3CA81F1A Traes_3B_C76664F47 Traes_3B_C8A5787451 Traes_3B_C8DBBCD0E
Traes_3B_C92B3E8C0 Traes_3B_CA706317E1 Traes_3B_D13138967 Traes_3B_D2061B6BE Traes_3B_D5FDB3EA4 Traes_3B_D73A6437C1 Traes_3B_D98CC61BB Traes_3B_DE6B289E7 Traes_3B_DF44499A6 Traes_3B_DF44499A61 Traes_3B_E1131EA03 Traes_3B_E248CE7BB Traes_3B_F00776502 Traes_3B_F4BDF6A19 Traes_3B_FACAC1A32 Traes_3B_FAF0D3449 Traes_3B_FAF0D34492 Traes_3B_FC275A64D Traes_3DL_00066CA2B Traes_3DL_00A6222A6 Traes_3DL_01505610E Traes_3DL_01681C43B Traes_3DL_01CBF81F9 Traes_3DL_0253F1D11 Traes_3DL_0284E68CC1
Traes_3DL_02E5A0DEE Traes_3DL_04753421E Traes_3DL_0603E6D11 Traes_3DL_068AA80131 Traes_3DL_082C9DD8D Traes_3DL_0999C8DF4 Traes_3DL_0BA8117FE Traes_3DL_0C2F92299 Traes_3DL_0DABCB66E Traes_3DL_0F9BF7CDD Traes_3DL_10AA497A6 Traes_3DL_12C800AB7 Traes_3DL_12C8F2869 Traes_3DL_133185129 Traes_3DL_136BB16CF Traes_3DL_148233785 Traes_3DL_15C46B725 Traes_3DL_1652E03C0 Traes_3DL_16787B59A Traes_3DL_17064B852 Traes_3DL_17064B8521 Traes_3DL_1AE6A6FAD Traes_3DL_1BDA15C06 Traes_3DL_1DD198DF6 Traes_3DL_1E1B2925F
Traes_3DL_1F17A7942 Traes_3DL_1F8F15D72 Traes_3DL_20151F751 Traes_3DL_202778939 Traes_3DL_22CA71A45 Traes_3DL_2323F05CB Traes_3DL_2337AC76F Traes_3DL_23437C2CC Traes_3DL_235732DDF Traes_3DL_262C70465 Traes_3DL_2725E0167 Traes_3DL_277FBB400 Traes_3DL_27A033EDC Traes_3DL_2869C6EDE Traes_3DL_2997EEDAA Traes_3DL_29DD6E0F6 Traes_3DL_2B3694DC3 Traes_3DL_2CA837854 Traes_3DL_2E0D01FE6 Traes_3DL_2E7AEF61D Traes_3DL_2ED3E5931 Traes_3DL_3014507AB Traes_3DL_303B74AF1 Traes_3DL_30E780A1A Traes_3DL_30F76DF27
Traes_3DL_3291BCDFB Traes_3DL_342E8A893 Traes_3DL_351951197 Traes_3DL_3561481BA Traes_3DL_363E30953 Traes_3DL_365F92C64 Traes_3DL_3855A187A Traes_3DL_38B762939 Traes_3DL_397A54CD3 Traes_3DL_3A3B14E80 Traes_3DL_3AB5E01CA Traes_3DL_3B0B2CC1F Traes_3DL_3B2C77BC1 Traes_3DL_3B77E4922 Traes_3DL_3C6983C57 Traes_3DL_3E215D878 Traes_3DL_3EF10D41F Traes_3DL_40260C234 Traes_3DL_421F6D2AB Traes_3DL_428FF4DC1 Traes_3DL_429583AEC Traes_3DL_43EF0F062 Traes_3DL_4478E71E5 Traes_3DL_44C7E157F Traes_3DL_463803781
Traes_3DL_47BC792FE Traes_3DL_48A8EF6A7 Traes_3DL_49C5CCEE8 Traes_3DL_4BB74E4D6 Traes_3DL_4BB74E4D61 Traes_3DL_4D42B475B Traes_3DL_4DA57B606 Traes_3DL_4DA57B6061 Traes_3DL_4EE343C68 Traes_3DL_4FAB293CD Traes_3DL_500F628BA Traes_3DL_509B909D2 Traes_3DL_515970BA1 Traes_3DL_51B342A41 Traes_3DL_51DED0ECD Traes_3DL_523444439 Traes_3DL_528A78F90 Traes_3DL_528EC5A10 Traes_3DL_5320E59A6 Traes_3DL_533592F08 Traes_3DL_53DF03A2E Traes_3DL_542514A64 Traes_3DL_559FF19FE Traes_3DL_55F9808E8 Traes_3DL_5667DA734
Traes_3DL_568959636 Traes_3DL_5A99ADB9E Traes_3DL_5AABE9EAE Traes_3DL_5B2AC5149 Traes_3DL_5B84D3373 Traes_3DL_5DDA24E7A Traes_3DL_5DE96C1D2 Traes_3DL_5ECE1800B Traes_3DL_5F107AC1F Traes_3DL_5FE7C92A7 Traes_3DL_603E5C34D Traes_3DL_605262317 Traes_3DL_614A8E49F Traes_3DL_61D2FC021 Traes_3DL_62FAD8B18 Traes_3DL_63E088A81 Traes_3DL_63F803285 Traes_3DL_646466A56 Traes_3DL_659CF2379 Traes_3DL_65C546528 Traes_3DL_663081CEA Traes_3DL_667460515 Traes_3DL_667A6540D Traes_3DL_66B0B40CD Traes_3DL_67B0AAC93
Traes_3DL_696B619D0 Traes_3DL_69D6914C4 Traes_3DL_6BFD464C6 Traes_3DL_6BFE89F7D Traes_3DL_6CC9B9403 Traes_3DL_6CD571A59 Traes_3DL_6D15B21C8 Traes_3DL_6D215A5A91 Traes_3DL_6DC2C7F12 Traes_3DL_6DFE37F47 Traes_3DL_70EB0E4A3 Traes_3DL_71B13DA91 Traes_3DL_7230C3ABC Traes_3DL_733EB9463 Traes_3DL_73ACAB95C Traes_3DL_75C1AD4F3 Traes_3DL_7689DC6B9 Traes_3DL_774B52A9D Traes_3DL_77C8E7026 Traes_3DL_78CE7E4F8 Traes_3DL_794B10D16 Traes_3DL_796F96EA5 Traes_3DL_7D8E5D381 Traes_3DL_7DB2979A9 Traes_3DL_7DCAFDAE0
Traes_3DL_7FAB409D5 Traes_3DL_802129ED0 Traes_3DL_8149E27EB Traes_3DL_828C128CE Traes_3DL_838442186 Traes_3DL_845220DFC Traes_3DL_84549CB3E Traes_3DL_857F47A93 Traes_3DL_878F00E00 Traes_3DL_87B423791 Traes_3DL_880C67AFC Traes_3DL_889383227 Traes_3DL_89B925B7C Traes_3DL_8A02BA37B Traes_3DL_8B35453E5 Traes_3DL_8B8C61B5C Traes_3DL_8C0D8B750 Traes_3DL_8C3981A63 Traes_3DL_8CB9FCC81 Traes_3DL_8D15D0EF8 Traes_3DL_8DB7678BC Traes_3DL_8E801362A Traes_3DL_8F53F1134 Traes_3DL_8FB4A186E Traes_3DL_9026A429E
Traes_3DL_905C6A6BC Traes_3DL_9303701F0 Traes_3DL_93A1DBE42 Traes_3DL_93C1A2CCB Traes_3DL_94E56D120 Traes_3DL_9594D193C Traes_3DL_98D02CB55 Traes_3DL_9933BC535 Traes_3DL_994063F43 Traes_3DL_9A4F03809 Traes_3DL_9C62E1054 Traes_3DL_9D339DAA2 Traes_3DL_9DC1B5230 Traes_3DL_9DF24F321 Traes_3DL_9E30DEB2D Traes_3DL_A0EEBB60A Traes_3DL_A1096E78D Traes_3DL_A25B225DB Traes_3DL_A2EB73B1D Traes_3DL_A329FDB5B Traes_3DL_A392958FC Traes_3DL_A5FC382DE Traes_3DL_A6030B9BF Traes_3DL_A6EA0FB2A Traes_3DL_A700E3654
Traes_3DL_A71427183 Traes_3DL_A7EA03D86 Traes_3DL_A9A607A62 Traes_3DL_AA704CEE6 Traes_3DL_AAEF31BEC Traes_3DL_AB4A0F30A Traes_3DL_ACB02DAE4 Traes_3DL_AE21424BF Traes_3DL_AFEEAB371 Traes_3DL_AFF57309E Traes_3DL_B07F0AEFC Traes_3DL_B169475E8 Traes_3DL_B1A834FE0 Traes_3DL_B1E3D279A Traes_3DL_B35EC6838 Traes_3DL_B3FEC7F92 Traes_3DL_B58F5DEEF Traes_3DL_B66A7B3EE Traes_3DL_B7AFBF20C Traes_3DL_B8021936C Traes_3DL_B883AF34C Traes_3DL_B8D90369B Traes_3DL_B90FABB4C Traes_3DL_B979E7F33 Traes_3DL_BEE19CCB2
Traes_3DL_BF3C66471 Traes_3DL_C2517ED5B Traes_3DL_C3A65FD6A Traes_3DL_C3C92DF10 Traes_3DL_C4603FF9C Traes_3DL_C49B55274 Traes_3DL_C500827A0 Traes_3DL_C55F64D1C Traes_3DL_C564B99BF Traes_3DL_C64C3D420 Traes_3DL_C6C6B3199 Traes_3DL_C6C6B8329 Traes_3DL_C9B05E70E Traes_3DL_CA0D43F04 Traes_3DL_CB1ED2AE3 Traes_3DL_CBD6C382E Traes_3DL_CD4569CE9 Traes_3DL_CDBB45EBA Traes_3DL_CFB742B53 Traes_3DL_D1717BD05 Traes_3DL_D1A2B54DB Traes_3DL_D27F1C9CF Traes_3DL_D2A9689A9 Traes_3DL_D499F5E2E Traes_3DL_D4C5EF729
Traes_3DL_D51F9FE37 Traes_3DL_D574323B4 Traes_3DL_D8504A5BF Traes_3DL_D8D2ABD3A1 Traes_3DL_D8FFA5D88 Traes_3DL_DAE6BDD06 Traes_3DL_DC70DAEAE Traes_3DL_DD1062015 Traes_3DL_DD2F7201D Traes_3DL_DF3D82D2B Traes_3DL_DF44499A6 Traes_3DL_DF44499A61 Traes_3DL_E0490977C Traes_3DL_E08B17914 Traes_3DL_E115C9DD3 Traes_3DL_E1F32C202 Traes_3DL_E279D1215 Traes_3DL_E2DFB7A8A Traes_3DL_E3B38D142 Traes_3DL_E441F14E3 Traes_3DL_E474F0EE6 Traes_3DL_E7C587AD7 Traes_3DL_E86404153 Traes_3DL_E8D69CACE Traes_3DL_E92CE748D
Traes_3DL_EA11AA497 Traes_3DL_EB2081A3C Traes_3DL_EB287F877 Traes_3DL_EC3C5AE55 Traes_3DL_ED4AFAADE Traes_3DL_ED4F942B4 Traes_3DL_EDD14F2F3 Traes_3DL_EE01AD4EA Traes_3DL_EE0699FDC Traes_3DL_EE4AA2704 Traes_3DL_EEB8BBB6B Traes_3DL_F09148353 Traes_3DL_F0BCAF198 Traes_3DL_F11A99B04 Traes_3DL_F1AA506F4 Traes_3DL_F309133641 Traes_3DL_F309B4E9A Traes_3DL_F52F12B16 Traes_3DL_FAF0D3449 Traes_3DL_FBB80151F Traes_3DL_FC074B9B8 Traes_3DL_FC0A64186 Traes_3DL_FC4D5F8FF Traes_3DL_FE8E582E5 Traes_3DS_00A49D2B7
Traes_3DS_01E4B970F Traes_3DS_020ECB7E9 Traes_3DS_04753421E Traes_3DS_051098EFB Traes_3DS_0A1F1EDD5 Traes_3DS_0AC8B11E2 Traes_3DS_0AD625553 Traes_3DS_0B1914F50 Traes_3DS_0B76532A6 Traes_3DS_0BF5D3869 Traes_3DS_0EA003D25 Traes_3DS_1416E661F Traes_3DS_15FC87938 Traes_3DS_1B64765AD Traes_3DS_2461CA163 Traes_3DS_262C70465 Traes_3DS_29943C262 Traes_3DS_2C9F14271 Traes_3DS_2D0C6511B Traes_3DS_2D4710D75 Traes_3DS_30A3BE435 Traes_3DS_30E329D72 Traes_3DS_32092CFF0 Traes_3DS_3464F9D37 Traes_3DS_352FBA4C8
Traes_3DS_383C767BB Traes_3DS_387747E3E Traes_3DS_39375D862 Traes_3DS_3AE2B5A3F Traes_3DS_3D031774D Traes_3DS_3DD5C6DCB Traes_3DS_3DFB29905 Traes_3DS_3E62674F9 Traes_3DS_3F1246B99 Traes_3DS_40260C234 Traes_3DS_414F31BBF Traes_3DS_41F9B0386 Traes_3DS_454E95471 Traes_3DS_46BB0BCEE Traes_3DS_487C7C08D Traes_3DS_4885C4A65 Traes_3DS_48BC66A0E Traes_3DS_48C2AB5E5 Traes_3DS_4A5A10D06 Traes_3DS_4CECF691D Traes_3DS_4E527E24E Traes_3DS_4EEA7BE40 Traes_3DS_51D5FA82B Traes_3DS_5378DD164 Traes_3DS_53D940B76
Traes_3DS_561941A6E Traes_3DS_5738B0EDE Traes_3DS_576F2842F Traes_3DS_58BDC2A89 Traes_3DS_58EF51169 Traes_3DS_5A3EE1394 Traes_3DS_5ADFB346F Traes_3DS_5C82AE380 Traes_3DS_5D934B1CE Traes_3DS_6357CED97 Traes_3DS_635A4DE04 Traes_3DS_676262AEC Traes_3DS_67E28C18D Traes_3DS_6801BD0D2 Traes_3DS_6A6AA15FF Traes_3DS_6BFC67E94 Traes_3DS_6C9E8F4A7 Traes_3DS_6E0E0EC7D Traes_3DS_6F159E857 Traes_3DS_70B2A193E Traes_3DS_711704336 Traes_3DS_714CEE948 Traes_3DS_71768C5A9 Traes_3DS_71CA4A830 Traes_3DS_73A007E8D
Traes_3DS_754C42C06 Traes_3DS_7690D92FE Traes_3DS_78DA60ED4 Traes_3DS_79E2BAA72 Traes_3DS_84A1714CA Traes_3DS_84F6307D5 Traes_3DS_85F94992D Traes_3DS_88D33FDF6 Traes_3DS_8A670B311 Traes_3DS_8CC2103BB Traes_3DS_8E2352BC11 Traes_3DS_90FA62704 Traes_3DS_94E56D120 Traes_3DS_955C15EBC Traes_3DS_956DCAB38 Traes_3DS_98553B5F4 Traes_3DS_9AD2374CD Traes_3DS_9B89BAD5A Traes_3DS_9EF453BF2 Traes_3DS_A392958FC Traes_3DS_A3A0CD016 Traes_3DS_A49C7987F Traes_3DS_A5B41D1FC Traes_3DS_A6BAFB6D2 Traes_3DS_A7F7A4DD3
Traes_3DS_A83395A8C Traes_3DS_A8ACF02B1 Traes_3DS_A9E79CB5F Traes_3DS_AD0BCF946 Traes_3DS_B6D1ED3A9 Traes_3DS_B754ABE5C Traes_3DS_B99E505A9 Traes_3DS_BC5717697 Traes_3DS_BCC8E78ED Traes_3DS_BCD70CF57 Traes_3DS_BE34262CD Traes_3DS_C0DC722C2 Traes_3DS_C4625EBCE Traes_3DS_C46C709D4 Traes_3DS_C64946054 Traes_3DS_C979A78D1 Traes_3DS_C9BBB09E4 Traes_3DS_CA36A3840 Traes_3DS_CA5BCFA78 Traes_3DS_CB161F27C Traes_3DS_CE3BAAFBB Traes_3DS_CF3651B86 Traes_3DS_D46F862DD Traes_3DS_D54E9D8EB Traes_3DS_D79D35637
Traes_3DS_D87AA6ECE Traes_3DS_D88FCEF92 Traes_3DS_D9800D82F Traes_3DS_DEE36BCD2 Traes_3DS_E02BFA9ED Traes_3DS_E0837435C Traes_3DS_E1BF0B967 Traes_3DS_E1D759A90 Traes_3DS_E318B0B57 Traes_3DS_E3D16C0E9 Traes_3DS_E4BFB1AD2 Traes_3DS_E4FADBBAC Traes_3DS_E617C99CA Traes_3DS_E61B9BA62 Traes_3DS_E6342BFB0 Traes_3DS_E756029E7 Traes_3DS_E843BD60D Traes_3DS_E86699D80 Traes_3DS_E8BFC7F7D Traes_3DS_E92ACD23C Traes_3DS_EA3E17291 Traes_3DS_EA7294427 Traes_3DS_ECB844CBC Traes_3DS_EE1858A07 Traes_3DS_EF14FDE2D
Traes_3DS_F12FD0416 Traes_3DS_F13ECAA5F Traes_3DS_F163515C2 Traes_3DS_F431C10E9 Traes_3DS_F454193DA Traes_3DS_F46153655 Traes_3DS_F492DC5B7 Traes_3DS_F507396D3 Traes_3DS_F5D23D253 Traes_3DS_FAF0D3449 Traes_3DS_FAF0D34491 Traes_3DS_FBB9AD176 Traes_3DS_FC4D5F8FF Traes_3DS_FC65F1012 Traes_3DS_FD427000F Traes_3DS_FFE4A6806 Traes_3DS_FFFC7D55C Traes_4AL_005C75E88 Traes_4AL_00BA073E8 Traes_4AL_00DB56D41 Traes_4AL_0129C8810 Traes_4AL_015FFD887 Traes_4AL_017DF1937 Traes_4AL_0391CAB22 Traes_4AL_045792989
Traes_4AL_04B7D5758 Traes_4AL_0508F4210 Traes_4AL_058C42568 Traes_4AL_0682CD14B Traes_4AL_06F5CF407 Traes_4AL_072D29F34 Traes_4AL_073B58EAA Traes_4AL_080706A7E Traes_4AL_085244D47 Traes_4AL_085C24C2E Traes_4AL_0942D5308 Traes_4AL_096D26391 Traes_4AL_09739B069 Traes_4AL_09CB42FFB Traes_4AL_0BB0A30D1 Traes_4AL_0BE08D907 Traes_4AL_0CCA685F3 Traes_4AL_0D09E34E6 Traes_4AL_0D7ACC0CA Traes_4AL_0F0612B29 Traes_4AL_0F27C08FE Traes_4AL_1054E4D3F Traes_4AL_10FAB334B Traes_4AL_1103BA939 Traes_4AL_110D24FA8
Traes_4AL_11164C9BC Traes_4AL_111931512 Traes_4AL_1159F9192 Traes_4AL_11797D6F1 Traes_4AL_11FA5063B Traes_4AL_127F7689C Traes_4AL_12A0DD222 Traes_4AL_145D49478 Traes_4AL_148233785 Traes_4AL_152F3794F Traes_4AL_162BCF300 Traes_4AL_16908E0CA Traes_4AL_16CC25C45 Traes_4AL_170182078 Traes_4AL_1796AD49F Traes_4AL_17C4B47B3 Traes_4AL_17CAE3587 Traes_4AL_1889A2B3E Traes_4AL_1916617BC Traes_4AL_193A5756A Traes_4AL_1947BCB81 Traes_4AL_1983DA267 Traes_4AL_198AD99FF Traes_4AL_199EE1839 Traes_4AL_1A3F70092
Traes_4AL_1A77E3F76 Traes_4AL_1AA2E495B Traes_4AL_1BE5CF8F5 Traes_4AL_1BFBF9BAB Traes_4AL_1C1BDF7A0 Traes_4AL_1C649DD2E Traes_4AL_1CA990EDF Traes_4AL_1CC5A956F Traes_4AL_1F5236412 Traes_4AL_1F52364121 Traes_4AL_21AB7827C Traes_4AL_2257954B9 Traes_4AL_22CE41C6F Traes_4AL_234E1CDF6 Traes_4AL_23624E9EA Traes_4AL_24D204A6F Traes_4AL_24DE03338 Traes_4AL_24F8F34EE Traes_4AL_2553DCA11 Traes_4AL_2571194AB Traes_4AL_2571194AB1 Traes_4AL_2571194AB2 Traes_4AL_2571194AB3 Traes_4AL_262C70465 Traes_4AL_26308ED6D
Traes_4AL_26596212D Traes_4AL_27B9F9512 Traes_4AL_27C235951 Traes_4AL_27E71F458 Traes_4AL_27EA1105D Traes_4AL_2852A5F72 Traes_4AL_28E188BF9 Traes_4AL_291072FA8 Traes_4AL_29FFD5855 Traes_4AL_2B70B04B6 Traes_4AL_2BA6C8EA2 Traes_4AL_2C1777AE2 Traes_4AL_2C4BE8B75 Traes_4AL_2CA8F34F5 Traes_4AL_2CBF8EFBF Traes_4AL_2CCC7F140 Traes_4AL_2E26DE3F6 Traes_4AL_2ED962D2C Traes_4AL_2F0A77294 Traes_4AL_2F1590BC5 Traes_4AL_2F1BCBC7D Traes_4AL_2F2190057 Traes_4AL_2F6A1ED61 Traes_4AL_3051E51BE Traes_4AL_31E515482
Traes_4AL_320703FD2 Traes_4AL_3474380C8 Traes_4AL_3477AAC0B Traes_4AL_348E237B5 Traes_4AL_360D370FF Traes_4AL_36FAF99DE1 Traes_4AL_37B6568C5 Traes_4AL_398B38CAB Traes_4AL_39C161D66 Traes_4AL_39EBA159D Traes_4AL_3A4B86F31 Traes_4AL_3A9828E9E Traes_4AL_3AFF9664B Traes_4AL_3B111269B Traes_4AL_3BFB4872A Traes_4AL_3C35261D2 Traes_4AL_3C52413EA Traes_4AL_3D689F240 Traes_4AL_3D6935A98 Traes_4AL_3D862C090 Traes_4AL_3E480794D Traes_4AL_3E558530B Traes_4AL_3E766F63E Traes_4AL_3E9AE242D Traes_4AL_3FF449924
Traes_4AL_3FFAD44ED Traes_4AL_40260C234 Traes_4AL_4031B00F8 Traes_4AL_405CA738F Traes_4AL_416A78462 Traes_4AL_418A24628 Traes_4AL_418B81394 Traes_4AL_4231650FC Traes_4AL_42B00DD28 Traes_4AL_42EF20367 Traes_4AL_4379980D7 Traes_4AL_43C7643F7 Traes_4AL_43FA7912B Traes_4AL_45DF41500 Traes_4AL_45EFB118E Traes_4AL_464720845 Traes_4AL_4653F40EF Traes_4AL_469155166 Traes_4AL_47C16A45C Traes_4AL_47D62EB72 Traes_4AL_47F0C2746 Traes_4AL_482E04413 Traes_4AL_4846D53C9 Traes_4AL_48BCB30A1 Traes_4AL_495BDF779
Traes_4AL_497775E8F Traes_4AL_49C03FD69 Traes_4AL_49D44D3BE Traes_4AL_4A229487F Traes_4AL_4B09F91AE Traes_4AL_4B23E74CF Traes_4AL_4B9D56131 Traes_4AL_4CF2CD256 Traes_4AL_4CF47B591 Traes_4AL_4D4A23EC3 Traes_4AL_4DAAEA487 Traes_4AL_4DD2D3F7B Traes_4AL_4E682E5F0 Traes_4AL_4F0F8EB79 Traes_4AL_4FB641EB3 Traes_4AL_4FC95187D Traes_4AL_502C027ED Traes_4AL_5147AF747 Traes_4AL_5296B44A2 Traes_4AL_52C5B673D Traes_4AL_5319DD7C1 Traes_4AL_5320E59A6 Traes_4AL_5320E59A61 Traes_4AL_5320E59A62 Traes_4AL_538993FFD
Traes_4AL_53EED1B26 Traes_4AL_53FFE6D9F Traes_4AL_5415A86A5 Traes_4AL_54244341E Traes_4AL_54D8E889A Traes_4AL_5659286D11 Traes_4AL_568959636 Traes_4AL_56CBD7646 Traes_4AL_575E3ADD4 Traes_4AL_57B7B4A87 Traes_4AL_57F62E2EE Traes_4AL_58A2BFDB8 Traes_4AL_59B858338 Traes_4AL_59D42FE0A Traes_4AL_5A95E58C0 Traes_4AL_5AA5EBC03 Traes_4AL_5AB6E98C71 Traes_4AL_5AD9AE555 Traes_4AL_5B55492DA Traes_4AL_5B57E68B4 Traes_4AL_5B5B861D1 Traes_4AL_5C4B46B911 Traes_4AL_5C4D8798C Traes_4AL_5D644DE5A Traes_4AL_5D769AED8
Traes_4AL_5D8DBD235 Traes_4AL_5DC370146 Traes_4AL_5DF356F5A Traes_4AL_5E7F93445 Traes_4AL_5F2CDF7C7 Traes_4AL_60DF5384D Traes_4AL_60ED0EC7C Traes_4AL_6194EE63A Traes_4AL_61D475595 Traes_4AL_621551910 Traes_4AL_62228F040 Traes_4AL_6252B0BA0 Traes_4AL_62AF91841 Traes_4AL_64C5A9749 Traes_4AL_64E8AC6A1 Traes_4AL_64F21B195 Traes_4AL_64F5C8BE8 Traes_4AL_6564AE92F Traes_4AL_668E51F15 Traes_4AL_66A7951AC Traes_4AL_66D3F8329 Traes_4AL_66F9F70EE Traes_4AL_6752FAFB9 Traes_4AL_676AE86AF Traes_4AL_6855E4C57
Traes_4AL_685C7FA1D Traes_4AL_68D4BEB6F Traes_4AL_68D4BEB6F1 Traes_4AL_68FAFA3FA Traes_4AL_6931E18FF Traes_4AL_6A6B3238A Traes_4AL_6AAD7EED7 Traes_4AL_6B088591C Traes_4AL_6BCC55248 Traes_4AL_6CD571A59 Traes_4AL_6D0CB768A Traes_4AL_6D2F18960 Traes_4AL_6D9194FD5 Traes_4AL_6DA5F88F5 Traes_4AL_6DE23EE39 Traes_4AL_70CC7A646 Traes_4AL_70E837415 Traes_4AL_70EBA0936 Traes_4AL_70F41757C Traes_4AL_70F4D66F8 Traes_4AL_70F4D66F81 Traes_4AL_70FD38EE6 Traes_4AL_710B39988 Traes_4AL_715A84B4F Traes_4AL_7212E8B41
Traes_4AL_723E53212 Traes_4AL_7264C5DB2 Traes_4AL_72A03AD23 Traes_4AL_72C3E1EAD Traes_4AL_72F31ECA8 Traes_4AL_7312081FA Traes_4AL_731FE028A Traes_4AL_7389CC4D6 Traes_4AL_74EE13BCF Traes_4AL_7541D0C33 Traes_4AL_769FF73F6 Traes_4AL_76D45DCBD Traes_4AL_77913718B Traes_4AL_77C11407B Traes_4AL_77C8E7026 Traes_4AL_77FA77D61 Traes_4AL_77FE2C052 Traes_4AL_784CF40E5 Traes_4AL_795BE6DDA Traes_4AL_7A21DB8FE Traes_4AL_7A49D265B Traes_4AL_7A841CAD2 Traes_4AL_7AD093970 Traes_4AL_7B0885A64 Traes_4AL_7B7DBF916
Traes_4AL_7B8E7660A Traes_4AL_7BB44EC91 Traes_4AL_7C855931B Traes_4AL_7D38CC007 Traes_4AL_7D7FD47BC Traes_4AL_7EFEEF7C9 Traes_4AL_7F1220546 Traes_4AL_80448C2A3 Traes_4AL_80CFFBFD1 Traes_4AL_80FA5B873 Traes_4AL_81CD2F1AF Traes_4AL_81D65697C Traes_4AL_81EF65E93 Traes_4AL_8224C29A9 Traes_4AL_826BDEABF Traes_4AL_838610882 Traes_4AL_83D4C0825 Traes_4AL_83F6BBE38 Traes_4AL_84549CB3E Traes_4AL_84CD4FDBD Traes_4AL_84D1591DF Traes_4AL_84E91F1EC Traes_4AL_858CE90C8 Traes_4AL_85A7C60F9 Traes_4AL_85A871356
Traes_4AL_85E3CBBC3 Traes_4AL_8781901D4 Traes_4AL_87F6E077F Traes_4AL_884BA5746 Traes_4AL_884E74F51 Traes_4AL_88E22E6B4 Traes_4AL_8911073AB Traes_4AL_8952EE772 Traes_4AL_89AD33E29 Traes_4AL_8A16D0A1E Traes_4AL_8A535E6C9 Traes_4AL_8B43C140D Traes_4AL_8B52D54FD Traes_4AL_8B67440A2 Traes_4AL_8BA51BBE8 Traes_4AL_8C09A6622 Traes_4AL_8C19EA3D6 Traes_4AL_8C7636C36 Traes_4AL_8D08D8BFF Traes_4AL_8D42B1054 Traes_4AL_8DB7678BC Traes_4AL_8E4545069 Traes_4AL_8EF2C2D8D Traes_4AL_8F26C77CE Traes_4AL_8FABAA6C3
Traes_4AL_9026A429E Traes_4AL_90B80CAC5 Traes_4AL_90C316B2E Traes_4AL_91A056793 Traes_4AL_91C75CD5F Traes_4AL_92E1FDAEE Traes_4AL_934E4A576 Traes_4AL_949964316 Traes_4AL_94E28C1B7 Traes_4AL_94E56D120 Traes_4AL_950BBBFA8 Traes_4AL_95E3ABDAD Traes_4AL_95F31D023 Traes_4AL_96E6567CA Traes_4AL_9741E1263 Traes_4AL_97514210E Traes_4AL_97B41C18E Traes_4AL_97FC445F4 Traes_4AL_98292C699 Traes_4AL_9839E5802 Traes_4AL_98AA61AC9 Traes_4AL_993914C44 Traes_4AL_995660EBE Traes_4AL_99942CBEA Traes_4AL_99A60A9FC
Traes_4AL_99A941299 Traes_4AL_9B60B9843 Traes_4AL_9BF07972C Traes_4AL_9C2555C8A Traes_4AL_9CAEAA69F Traes_4AL_9CBFEB3D5 Traes_4AL_9D0E18A90 Traes_4AL_9D79BE8FB Traes_4AL_9D87F3E47 Traes_4AL_9E66EFCF8 Traes_4AL_9EAD22CAB Traes_4AL_9EB4AC391 Traes_4AL_9EF17CC5C Traes_4AL_9FCF82324 Traes_4AL_A011ED918 Traes_4AL_A063268BE Traes_4AL_A06C77AF6 Traes_4AL_A06C88922 Traes_4AL_A12001492 Traes_4AL_A1480F9DF Traes_4AL_A161E44FF Traes_4AL_A22E3977B Traes_4AL_A22E3977B1 Traes_4AL_A345D7FAD Traes_4AL_A392958FC
Traes_4AL_A437BAD23 Traes_4AL_A46CD9704 Traes_4AL_A47C2A0A3 Traes_4AL_A4B5EACB1 Traes_4AL_A4E2C0B22 Traes_4AL_A4FE91330 Traes_4AL_A5346E880 Traes_4AL_A5BC0BDBA Traes_4AL_A5E7EC1A3 Traes_4AL_A63352E3A Traes_4AL_A658D7DC6 Traes_4AL_A710BA481 Traes_4AL_A74AC2EDC Traes_4AL_A7892B623 Traes_4AL_A7A5B456F Traes_4AL_A817C78D7 Traes_4AL_A8188635C Traes_4AL_A86979C95 Traes_4AL_A93675BD6 Traes_4AL_AA83843E9 Traes_4AL_AAB4A4DDB Traes_4AL_AAB70FF2D Traes_4AL_AC322634F Traes_4AL_ACCBFABDC Traes_4AL_ADAC6337F
Traes_4AL_ADF93BAC5 Traes_4AL_AEEF11733 Traes_4AL_AF1D10B40 Traes_4AL_AF1FAECEE Traes_4AL_AFCE21C65 Traes_4AL_B00E23B2D Traes_4AL_B0A4318F5 Traes_4AL_B0ABF8863 Traes_4AL_B0D9DE695 Traes_4AL_B14C0D73F Traes_4AL_B1D00563C Traes_4AL_B1D00563C1 Traes_4AL_B1EF77D9E Traes_4AL_B257F0A7F Traes_4AL_B27572959 Traes_4AL_B2BAE836A Traes_4AL_B2C5FB6E5 Traes_4AL_B33356E05 Traes_4AL_B3963A0E7 Traes_4AL_B3EE1FFDC Traes_4AL_B4139AC4C Traes_4AL_B43001F9C Traes_4AL_B4AA0E113 Traes_4AL_B4D6FEA07 Traes_4AL_B528D14EC
Traes_4AL_B555AD04F Traes_4AL_B61007252 Traes_4AL_B616E1A74 Traes_4AL_B68D646B2 Traes_4AL_B6D3C0C78 Traes_4AL_B70438270 Traes_4AL_B7076F544 Traes_4AL_B76C6657A Traes_4AL_B77C608D1 Traes_4AL_B7973571A Traes_4AL_B8348D56E Traes_4AL_B94FB1FBA Traes_4AL_B970181CE Traes_4AL_BA23E98CB Traes_4AL_BA3374E55 Traes_4AL_BA88ED79E Traes_4AL_BAEC80BF7 Traes_4AL_BB0430599 Traes_4AL_BB3F89030 Traes_4AL_BC54910D5 Traes_4AL_BCAF03F9B Traes_4AL_BE405B578 Traes_4AL_BF03B5E09 Traes_4AL_BF396C0C4 Traes_4AL_C060BF9F6
Traes_4AL_C0725C38C Traes_4AL_C12F6C53D Traes_4AL_C14FA7916 Traes_4AL_C1663E48F Traes_4AL_C1D3DC55D Traes_4AL_C2517ED5B Traes_4AL_C38DF37C2 Traes_4AL_C39245F02 Traes_4AL_C410EE53C Traes_4AL_C431FBCB5 Traes_4AL_C4C082F05 Traes_4AL_C54588D09 Traes_4AL_C5CDC4DBB Traes_4AL_C5D0CF406 Traes_4AL_C6DDF9820 Traes_4AL_C6DEABC36 Traes_4AL_C7393B692 Traes_4AL_C74D21127 Traes_4AL_C75C539FD Traes_4AL_C76DABBD9 Traes_4AL_C863DCEDC Traes_4AL_C8F8EA97C Traes_4AL_C917A8FD8 Traes_4AL_C9430F2A2 Traes_4AL_C98FC32FC
Traes_4AL_C9E141215 Traes_4AL_CA1B7D645 Traes_4AL_CA2EC7BFF1 Traes_4AL_CA5EEDAD5 Traes_4AL_CAA85DA5F Traes_4AL_CAE86948E Traes_4AL_CB2996256 Traes_4AL_CB49560F4 Traes_4AL_CBBD3F409 Traes_4AL_CC13A0D22 Traes_4AL_CC15E2BD9 Traes_4AL_CC5803BED Traes_4AL_CCA8F5C73 Traes_4AL_CCF365247 Traes_4AL_CD72A70ED Traes_4AL_CDBA6A025 Traes_4AL_CE5670268 Traes_4AL_CE629C65F Traes_4AL_CE95B37EA Traes_4AL_CF4795AF7 Traes_4AL_CF9DF337F Traes_4AL_D204D3BCA Traes_4AL_D25269085 Traes_4AL_D273CCCC5 Traes_4AL_D2962DC9E
Traes_4AL_D2A645B741 Traes_4AL_D2AF44C78 Traes_4AL_D34690DFF Traes_4AL_D36AECFD7 Traes_4AL_D411C0E60 Traes_4AL_D419309E5 Traes_4AL_D435B7DFB Traes_4AL_D48F859A7 Traes_4AL_D49BB2C53 Traes_4AL_D4BA1FC76 Traes_4AL_D58CA2281 Traes_4AL_D5A87654A Traes_4AL_D6A5299A1 Traes_4AL_D70AE8BE9 Traes_4AL_D754DC960 Traes_4AL_D78BAFE8D Traes_4AL_D7A91416B Traes_4AL_D8532D451 Traes_4AL_D94A8FA08 Traes_4AL_D96490765 Traes_4AL_D9FD217F8 Traes_4AL_D9FFAAA1A Traes_4AL_DAC0BD20D Traes_4AL_DAE4892A0 Traes_4AL_DB38630BD
Traes_4AL_DB796F1F1 Traes_4AL_DB968247F Traes_4AL_DBE844EAA Traes_4AL_DC7AE79F3 Traes_4AL_DCFE55D31 Traes_4AL_DD1B27086 Traes_4AL_DD344FC87 Traes_4AL_DD3610FC1 Traes_4AL_DD82A30F7 Traes_4AL_DDA45F040 Traes_4AL_DDA45F0401 Traes_4AL_DDFD0B441 Traes_4AL_DE6DA7E39 Traes_4AL_DEB311882 Traes_4AL_DED61AE35 Traes_4AL_DF2454E0F Traes_4AL_DF3D82D2B Traes_4AL_DF44499A6 Traes_4AL_E059BE2CA Traes_4AL_E1802724D Traes_4AL_E18878CF5 Traes_4AL_E2BACF604 Traes_4AL_E42620042 Traes_4AL_E4358776D Traes_4AL_E4470B79C
Traes_4AL_E44957DDF Traes_4AL_E4E1E5855 Traes_4AL_E5490C0D0 Traes_4AL_E56E1B81D Traes_4AL_E5F012054 Traes_4AL_E6A24D82F Traes_4AL_E6A4DCF29 Traes_4AL_E97C52ABB Traes_4AL_E9B779879 Traes_4AL_EB092D6261 Traes_4AL_EB69302B0 Traes_4AL_EB71474C1 Traes_4AL_EBC32CD49 Traes_4AL_EC06F4A00 Traes_4AL_EC68387BA Traes_4AL_ECE6F050F Traes_4AL_ED1214ED1 Traes_4AL_ED8018CD7 Traes_4AL_EDEA35F39 Traes_4AL_EDFBD3F2B Traes_4AL_EE8BC5420 Traes_4AL_EEB8BBB6B Traes_4AL_EFBE51CB6 Traes_4AL_EFF299FCF Traes_4AL_F00707FAF
Traes_4AL_F01109F78 Traes_4AL_F0194B6CB Traes_4AL_F0C65BAAE Traes_4AL_F10E1A6EE Traes_4AL_F10FE420F Traes_4AL_F128164BB Traes_4AL_F1B8E4D92 Traes_4AL_F1C856A7A Traes_4AL_F1CD6BBBC Traes_4AL_F26BE3ED7 Traes_4AL_F26BE3ED71 Traes_4AL_F3AED59CB Traes_4AL_F3CB58C7C Traes_4AL_F42D25A94 Traes_4AL_F445168BE Traes_4AL_F46203719 Traes_4AL_F482AAA88 Traes_4AL_F4F41969B Traes_4AL_F5E83F7BA Traes_4AL_F5F1DD3F0 Traes_4AL_F60C6A5D0 Traes_4AL_F61A12118 Traes_4AL_F6A292ACF Traes_4AL_F6C9E9487 Traes_4AL_F734C08BB
Traes_4AL_F741E66BB Traes_4AL_F8252CB1F Traes_4AL_F8D68EF65 Traes_4AL_F8F57B293 Traes_4AL_F900D312C Traes_4AL_F93CFF9EF Traes_4AL_F9A80D06F Traes_4AL_FABDF4EDA Traes_4AL_FAF0D3449 Traes_4AL_FB1AA1388 Traes_4AL_FB8840D9F Traes_4AL_FBEB7DBB6 Traes_4AL_FC4D5F8FF Traes_4AL_FCD202B4A Traes_4AL_FCF107EEE Traes_4AL_FCF613DB7 Traes_4AL_FD22E668D Traes_4AL_FD22E668D1 Traes_4AL_FDC79B0B5 Traes_4AL_FE4DDFC62 Traes_4AS_0037821FD Traes_4AS_0043097E5 Traes_4AS_00E3D206D Traes_4AS_01B60D73C Traes_4AS_01FF56834
Traes_4AS_02D5EDA76 Traes_4AS_03A679D8F Traes_4AS_0402C0FA6 Traes_4AS_049E43B8B Traes_4AS_04E4A0063 Traes_4AS_050F32D60 Traes_4AS_05D1CEFD5 Traes_4AS_07B3AC505 Traes_4AS_094442636 Traes_4AS_0A784420F Traes_4AS_0B56CEBD5 Traes_4AS_0C9282F0B Traes_4AS_0CCCE0F03 Traes_4AS_0CF78B4F7 Traes_4AS_0D2D3EC13 Traes_4AS_0D2F16D3F Traes_4AS_0D3D9D589 Traes_4AS_0D75149B5 Traes_4AS_0E2735576 Traes_4AS_0EFED1EB9 Traes_4AS_0FF98225C Traes_4AS_144F04861 Traes_4AS_148233785 Traes_4AS_1658FFBB2 Traes_4AS_1688EE177
Traes_4AS_177B17C02 Traes_4AS_1796AD49F Traes_4AS_1798FE6D6 Traes_4AS_18663793B Traes_4AS_187E4A74B Traes_4AS_18BDC7C68 Traes_4AS_198CA1E95 Traes_4AS_19FA06316 Traes_4AS_1A68F2C29 Traes_4AS_1B46AC1BF Traes_4AS_1BEB20E15 Traes_4AS_1CDA71553 Traes_4AS_1D121F104 Traes_4AS_1D24D36C4 Traes_4AS_1DD58D822 Traes_4AS_21E5D9689 Traes_4AS_21F406D3F Traes_4AS_243421FB8 Traes_4AS_2603E68AF Traes_4AS_262C70465 Traes_4AS_2645789F1 Traes_4AS_26464994E Traes_4AS_265BF3644 Traes_4AS_2718699A7 Traes_4AS_276C3C522
Traes_4AS_287BFDB11 Traes_4AS_291714B9C Traes_4AS_296775EE4 Traes_4AS_29D98BE4B Traes_4AS_2B4080604 Traes_4AS_2C1FF4C5D Traes_4AS_2C38A16A4 Traes_4AS_2D14000EC Traes_4AS_2FBDD5B23 Traes_4AS_3004DDF90 Traes_4AS_313DEE428 Traes_4AS_326265729 Traes_4AS_3330C80FB Traes_4AS_33F061045 Traes_4AS_349C5B246 Traes_4AS_34FFDFD66 Traes_4AS_365CB9111 Traes_4AS_3662A9E87 Traes_4AS_36E4EA43D Traes_4AS_374D8ACD0 Traes_4AS_3773FB7EF Traes_4AS_37F805FF1 Traes_4AS_386DFAD46 Traes_4AS_39E8DE3EC Traes_4AS_3C1F8456C
Traes_4AS_3C32B4B06 Traes_4AS_3D5875DB5 Traes_4AS_3D64BC0EF Traes_4AS_3E615308D Traes_4AS_3E6A230A6 Traes_4AS_406D63648 Traes_4AS_4190CCF4C Traes_4AS_424A4DD16 Traes_4AS_4326912A4 Traes_4AS_43C7643F7 Traes_4AS_44695D5A8 Traes_4AS_4681DB61B Traes_4AS_46D587139 Traes_4AS_47278913B Traes_4AS_48684D448 Traes_4AS_4904B7D41 Traes_4AS_4993D2E33 Traes_4AS_49B136F0A Traes_4AS_49B7C03AA Traes_4AS_49FBFB97A Traes_4AS_4EB37F546 Traes_4AS_4F309A0C0 Traes_4AS_51137189A Traes_4AS_513C1C166 Traes_4AS_52E1DA341
Traes_4AS_52EB860E7 Traes_4AS_5320E59A6 Traes_4AS_5335AE1B0 Traes_4AS_53B185E1A Traes_4AS_54BF97788 Traes_4AS_5535CF08E Traes_4AS_553C18F16 Traes_4AS_568959636 Traes_4AS_56BE1072A Traes_4AS_5723F1A34 Traes_4AS_57A0BC13C Traes_4AS_5828A4E4D Traes_4AS_5971FF832 Traes_4AS_5A0162DFE Traes_4AS_5A87E55B4 Traes_4AS_5AA9E57F1 Traes_4AS_5B20D8401 Traes_4AS_5C12E744E Traes_4AS_5C2E130E1 Traes_4AS_5E781B12B Traes_4AS_5ED019F20 Traes_4AS_5EDE61425 Traes_4AS_61E4A741D Traes_4AS_620D02FAE Traes_4AS_6285AE7F6
Traes_4AS_631313212 Traes_4AS_63D074127 Traes_4AS_6448382BF Traes_4AS_669BAF6C7 Traes_4AS_66E6E01E0 Traes_4AS_683E7BCE1 Traes_4AS_6A51223D2 Traes_4AS_6C3949109 Traes_4AS_6CD571A59 Traes_4AS_6D7CDA716 Traes_4AS_6EDD5ACF7 Traes_4AS_6F3D0F407 Traes_4AS_710B39988 Traes_4AS_7358460C6 Traes_4AS_7427141BD Traes_4AS_745A8385E Traes_4AS_74A0BDC28 Traes_4AS_757B59E3D Traes_4AS_75B74D224 Traes_4AS_77C8E7026 Traes_4AS_78CFEFB64 Traes_4AS_78FDA0991 Traes_4AS_794263F92 Traes_4AS_79E40543F Traes_4AS_7B559A9E3
Traes_4AS_7B794217D Traes_4AS_7C3419D93 Traes_4AS_7C72912D0 Traes_4AS_7D3EEB3A7 Traes_4AS_7E8616521 Traes_4AS_7FB4CF5D7 Traes_4AS_8028DF7BC Traes_4AS_811353465 Traes_4AS_830B8DBAF Traes_4AS_8366E4C88 Traes_4AS_8407C90D81 Traes_4AS_8441D575B Traes_4AS_853581071 Traes_4AS_856CE735D Traes_4AS_85A9320F4 Traes_4AS_866E12EE7 Traes_4AS_86FF10C36 Traes_4AS_87659C45B Traes_4AS_88F47105E Traes_4AS_8ABAC399B Traes_4AS_8AC85AB54 Traes_4AS_8B0F46382 Traes_4AS_8C762B638 Traes_4AS_8CA501A4C Traes_4AS_8DB7678BC
Traes_4AS_8E840E625 Traes_4AS_8ED92AF77 Traes_4AS_8F8B908D3 Traes_4AS_9167F0163 Traes_4AS_931E1170D Traes_4AS_940A76D821 Traes_4AS_9421592BC Traes_4AS_9450AD3F4 Traes_4AS_947102DD6 Traes_4AS_94D7A563D Traes_4AS_94E56D120 Traes_4AS_94F165480 Traes_4AS_95C493717 Traes_4AS_965BCB04D Traes_4AS_96F05E5DA Traes_4AS_9BA0DE49D Traes_4AS_9CDA229D8 Traes_4AS_9CDAAD254 Traes_4AS_9D44477DD Traes_4AS_9D6002759 Traes_4AS_9E4E24A67 Traes_4AS_9E5A45F1C Traes_4AS_9EEABCE1C Traes_4AS_9FDF1BC1C Traes_4AS_A0CE022D5

Regulon: Traes_2BL_EBA73F94F targets
